Phosphatidylethanolamine biosynthesis in Xaviernesmea oryzae

Class: Phospholipid metabolism. Proteins placed by automatic annotation (unreviewed entries).

Sub-pathway: phosphatidylethanolamine from CDP-diacylglycerol
Step 2 of 2: phosphatidylserine decarboxylase (EC 4.1.1.65). Genes: psd (BJF93_17055, A0A1Q9AT18)
  a 1,2-diacyl-sn-glycero-3-phospho-L-serine + H(+) = a 1,2-diacyl-sn-glycero-3-phosphoethanolamine + CO2 [RHEA:20828]
